Pathway: Biotin metabolism - Amycolatopsis mongoliensis
KEGG pathway amog00780
Organism: Amycolatopsis mongoliensis (Prokaryotes > Bacteria > Actinomycetota > Amycolatopsis)
Projected from a reference pathway through KEGG orthologs, so not all of it need apply to this organism.
Class: Metabolism > Metabolism of cofactors and vitamins

Biotin biosynthesis, pimeloyl-ACP/CoA => biotin (module M00123, complete in this genome):
1) Pimeloyl-[acyl-carrier protein] => 8-Amino-7-oxononanoate. Pimeloyl-[acyl-carrier protein] + L-Alanine <=> 8-Amino-7-oxononanoate + Acyl-carrier protein + CO2 (R10124, EC 2.3.1.47). Catalysed by 8-amino-7-oxononanoate synthase: QRX60_00360.
2) New starting compound: Pimeloyl-CoA => 8-Amino-7-oxononanoate. Pimeloyl-CoA + L-Alanine <=> 8-Amino-7-oxononanoate + CoA + CO2 (R03210, EC 2.3.1.47). Catalysed by 8-amino-7-oxononanoate synthase: QRX60_00360.
3) 8-Amino-7-oxononanoate => 7,8-Diaminononanoate. S-Adenosyl-L-methionine + 8-Amino-7-oxononanoate <=> S-Adenosyl-4-methylthio-2-oxobutanoate + 7,8-Diaminononanoate (R03231, EC 2.6.1.62). Catalysed by adenosylmethionine---8-amino-7-oxononanoate aminotransferase: QRX60_24825.
4) 7,8-Diaminononanoate => Dethiobiotin. ATP + 7,8-Diaminononanoate + CO2 <=> ADP + Orthophosphate + Dethiobiotin (R03182, EC 6.3.3.3). Catalysed by dethiobiotin synthetase: bioD (QRX60_24840).
5) Dethiobiotin => Biotin. Dethiobiotin + Sulfur donor + 2 S-Adenosyl-L-methionine + 2 e- + 2 H+ <=> Biotin + 2 L-Methionine + 2 5'-Deoxyadenosine (R01078, EC 2.8.1.6). Catalysed by biotin synthase: bioB (QRX60_24845).

Further reactions:
Malonyl-[acp] methyl ester => 3-Ketoglutaryl-[acp] methyl ester. Malonyl-[acp] methyl ester + Malonyl-[acyl-carrier protein] <=> 3-Ketoglutaryl-[acp] methyl ester + CO2 + Acyl-carrier protein (R10115, EC 2.3.1.179). Catalysed by 3-oxoacyl-[acyl-carrier-protein] synthase II: QRX60_00190.
3-Ketoglutaryl-[acp] methyl ester => 3-Hydroxyglutaryl-[acp] methyl ester. 3-Ketoglutaryl-[acp] methyl ester + NADPH + H+ <=> 3-Hydroxyglutaryl-[acp] methyl ester + NADP+ (R10116, EC 1.1.1.100). Catalysed by 3-oxoacyl-[acyl-carrier protein] reductase: QRX60_10365, QRX60_11730, QRX60_12235, QRX60_22565, QRX60_25515, QRX60_28445, QRX60_28970, QRX60_31620, fabG (QRX60_31830), QRX60_32715, QRX60_36280, QRX60_38705, QRX60_41845, QRX60_45085, QRX60_45485, QRX60_47905.
Glutaryl-[acp] methyl ester => 3-Ketopimeloyl-[acp] methyl ester. Glutaryl-[acp] methyl ester + Malonyl-[acyl-carrier protein] <=> 3-Ketopimeloyl-[acp] methyl ester + CO2 + Acyl-carrier protein (R10119, EC 2.3.1.179). Catalysed by 3-oxoacyl-[acyl-carrier-protein] synthase II: QRX60_00190.
3-Ketopimeloyl-[acp] methyl ester => 3-Hydroxypimeloyl-[acp] methyl ester. 3-Ketopimeloyl-[acp] methyl ester + NADPH + H+ <=> 3-Hydroxypimeloyl-[acp] methyl ester + NADP+ (R10120, EC 1.1.1.100). Catalysed by 3-oxoacyl-[acyl-carrier protein] reductase: QRX60_10365, QRX60_11730, QRX60_12235, QRX60_22565, QRX60_25515, QRX60_28445, QRX60_28970, QRX60_31620, fabG, QRX60_32715, QRX60_36280, QRX60_38705, QRX60_41845, QRX60_45085, QRX60_45485, QRX60_47905.
8-Amino-7-(carboxyamino)nonanoate => Dethiobiotin. 8-Amino-7-(carboxyamino)nonanoate + ATP <=> Dethiobiotin + ADP + Orthophosphate (R12934, EC 6.3.3.3). Catalysed by dethiobiotin synthetase: bioD.
Biotin => Biotinyl-5'-AMP. ATP + Biotin <=> Diphosphate + Biotinyl-5'-AMP (R01074, EC 6.3.4.15). Catalysed by BirA family transcriptional regulator, biotin operon repressor / biotin---[acetyl-CoA-carboxylase] ligase: QRX60_06435.
Biotinyl-5'-AMP => Holo-[carboxylase]. Biotinyl-5'-AMP + Apo-[carboxylase] <=> AMP + Holo-[carboxylase] (R05145, EC 6.3.4.15). Catalysed by BirA family transcriptional regulator, biotin operon repressor / biotin---[acetyl-CoA-carboxylase] ligase: QRX60_06435.

Modules complete in this genome:
Biotin biosynthesis, pimeloyl-ACP/CoA => biotin (M00123)
